FAD biosynthesis in Lapidilactobacillus concavus DSM 17758

Class: Cofactor biosynthesis. Proteins placed by automatic annotation (unreviewed entries).

Sub-pathway: FAD from FMN
Step 1 of 1: FAD synthase (EC 2.7.7.2); riboflavin kinase (EC 2.7.1.26). Genes: FC15_GL000315 (A0A0R1VYT3)
  FMN + ATP + H(+) = FAD + diphosphate [RHEA:17237]
  riboflavin + ATP = FMN + ADP + H(+) [RHEA:14357]
